Tyrosine metabolism - Neotabrizicola shimadae
KEGG pathway nsm00350
Organism: Neotabrizicola shimadae (Prokaryotes > Bacteria > Alphaproteobacteria > Neotabrizicola)
Genes are placed on KEGG's reference pathway by orthology. The organism may not use every step.
Class: Metabolism > Amino acid metabolism

Tyrosine degradation, tyrosine => homogentisate (module M00044, complete in this genome):
1) L-Tyrosine <=> 3-(4-Hydroxyphenyl)pyruvate. L-Tyrosine + 2-Oxoglutarate <=> 3-(4-Hydroxyphenyl)pyruvate + L-Glutamate (R00734, EC 2.6.1.1, 2.6.1.57, 2.6.1.9). Catalysed by aspartate aminotransferase: JO391_07360; histidinol-phosphate aminotransferase: JO391_02235, JO391_09835; aromatic-amino-acid transaminase: JO391_15175.
2) 3-(4-Hydroxyphenyl)pyruvate => Homogentisate. 3-(4-Hydroxyphenyl)pyruvate + Oxygen <=> Homogentisate + CO2 (R02521, EC 1.13.11.27). Catalysed by 4-hydroxyphenylpyruvate dioxygenase: hppD (JO391_18865).
3) Homogentisate => 4-Maleylacetoacetate. Homogentisate + Oxygen <=> 4-Maleylacetoacetate (R02519, EC 1.13.11.5). Catalysed by homogentisate 1,2-dioxygenase: JO391_18930.
4) 4-Maleylacetoacetate <=> 4-Fumarylacetoacetate (R03181, EC 5.2.1.2). Catalysed by maleylacetoacetate isomerase: maiA (JO391_18925).
5) 4-Fumarylacetoacetate => Acetoacetate + Fumarate. Acetoacetate + Fumarate <=> 4-Fumarylacetoacetate + H2O (R01364, EC 3.7.1.2). Catalysed by fumarylacetoacetase: fahA (JO391_18935).

Homoprotocatechuate degradation, homoprotocatechuate => 2-oxohept-3-enedioate (module M00533, partly present):
1) 3,4-Dihydroxyphenylacetate <=> 2-Hydroxy-5-carboxymethylmuconate semialdehyde. 3,4-Dihydroxyphenylacetate + Oxygen <=> 2-Hydroxy-5-carboxymethylmuconate semialdehyde (R03303, EC 1.13.11.15). Catalysed by 3,4-dihydroxyphenylacetate 2,3-dioxygenase: hpaD (JO391_15460).
2) 2-Hydroxy-5-carboxymethylmuconate semialdehyde <=> 5-Carboxymethyl-2-hydroxymuconate. 2-Hydroxy-5-carboxymethylmuconate semialdehyde + NAD+ + H2O <=> 5-Carboxymethyl-2-hydroxymuconate + NADH + H+ (R04418, EC 1.2.1.60). Catalysed by 5-carboxymethyl-2-hydroxymuconic-semialdehyde dehydrogenase: hpaE (JO391_15465).
3) 5-Carboxymethyl-2-hydroxymuconate <=> 5-Carboxy-2-oxohept-3-enedioate (R04379, EC 5.3.3.10). Catalysed by 5-carboxymethyl-2-hydroxymuconate isomerase: JO391_15470, JO391_17930.
4) 5-Carboxy-2-oxohept-3-enedioate => 2-Hydroxyhepta-2,4-dienedioate. Reaction R04380. No gene is listed for this step.
5) 2-Hydroxyhepta-2,4-dienedioate <=> 2-Oxohept-3-enedioate. Reaction R04134. No gene is listed for this step.

Further reactions:
  3,4-Dihydroxy-L-phenylalanine => Dopamine. 3,4-Dihydroxy-L-phenylalanine <=> Dopamine + CO2 (R02080, EC 4.1.1.28). Catalysed by aromatic-L-amino-acid/L-tryptophan decarboxylase: JO391_15450.
  L-Tyrosine => Tyramine. L-Tyrosine <=> Tyramine + CO2 (R00736, EC 4.1.1.28). Catalysed by aromatic-L-amino-acid/L-tryptophan decarboxylase: JO391_15450.
  2,5-Dihydroxybenzoate => Maleylpyruvate. 2,5-Dihydroxybenzoate + Oxygen <=> Maleylpyruvate (R02656, EC 1.13.11.4). Catalysed by gentisate 1,2-dioxygenase: JO391_16630.
  3-Fumarylpyruvate => Pyruvate + Fumarate. 3-Fumarylpyruvate + H2O <=> Fumarate + Pyruvate (R01085, EC 3.7.1.20). Catalysed by fumarylpyruvate hydrolase: JO391_02205.
  2-Hydroxyhepta-2,4-dienedioate => 2,4-Dihydroxyhept-2-enedioate. 2-Hydroxyhepta-2,4-dienedioate + H2O <=> 2,4-Dihydroxyhept-2-enedioate (R06897, EC 4.2.1.-). Catalysed by 2-oxo-hept-3-ene-1,7-dioate hydratase: hpaH (JO391_15440), hpaH (JO391_17895), hpaH (JO391_18015).
  2,4-Dihydroxyhept-2-enedioate => Succinate semialdehyde. Succinate semialdehyde + Pyruvate <=> 2,4-Dihydroxyhept-2-enedioate (R01647, EC 4.1.2.52). Catalysed by 4-hydroxy-2-oxoheptanedioate aldolase: JO391_17890, JO391_18020, JO391_06180.
  Succinate semialdehyde => Succinate. Succinate semialdehyde + NAD+ + H2O <=> Succinate + NADH + H+ (R00713, EC 1.2.1.16). Catalysed by succinate-semialdehyde dehydrogenase / glutarate-semialdehyde dehydrogenase: JO391_15240, JO391_17905, JO391_10445.
  Succinate semialdehyde => Succinate. Succinate semialdehyde + NADP+ + H2O <=> Succinate + NADPH + H+ (R00714, EC 1.2.1.16, 1.2.1.79). Catalysed by succinate-semialdehyde dehydrogenase / glutarate-semialdehyde dehydrogenase: JO391_15240, JO391_17905, JO391_10445.
  2-Oxohept-3-enedioate => 2,4-Dihydroxyhept-2-enedioate. 2-Oxohept-3-enedioate + H2O <=> 2,4-Dihydroxyhept-2-enedioate (R04132, EC 4.2.1.-). Catalysed by 2-oxo-hept-3-ene-1,7-dioate hydratase: hpaH.
  3,4-Dihydroxyphenylethyleneglycol <=> 3,4-Dihydroxymandelaldehyde. 3,4-Dihydroxyphenylethyleneglycol + NAD+ <=> 3,4-Dihydroxymandelaldehyde + NADH + H+ (R04880, EC 1.1.1.1). Catalysed by S-(hydroxymethyl)glutathione dehydrogenase / alcohol dehydrogenase: JO391_15525.

Modules complete in this genome:
  Tyrosine degradation, tyrosine => homogentisate (M00044)
